Organism: Nitrosomonas supralitoralis. Proteins placed by automatic annotation (unreviewed entries).

Sub-pathway: XMP from IMP
Step 1 of 1: IMP dehydrogenase (EC 1.1.1.205). Genes: guaB (C7H79_07135, A0A2P7NW58)
  IMP + NAD(+) + H2O = XMP + NADH + H(+) [RHEA:11708]

Pathway: XMP biosynthesis via de novo pathway (purine metabolism) in Nitrosomonas supralitoralis.
